A KEGG organism pathway
Organism: Cyclobacterium marinum (Prokaryotes > Bacteria > Bacteroidota > Cyclobacterium)
Derived from the reference map by orthology, which does not show that the pathway is active here.

[Reaction sequence 1]
1. Starch => D-Glucose 1-phosphate. Starch + Orthophosphate <=> Amylose + D-Glucose 1-phosphate (R02111, EC 2.4.1.1). Catalysed by glycogen phosphorylase: Cycma_4557.
2. D-Glucose 1-phosphate <=> D-Glucose 6-phosphate (R08639, EC 5.4.2.2). Catalysed by phosphoglucomutase: Cycma_4984.

[Further reactions]
ADP-glucose => Amylose. ADP-glucose + Amylose <=> ADP + Amylose (R02421, EC 2.4.1.21). Catalysed by starch synthase: Cycma_1308.
Amylose <=> Starch (R02110, EC 2.4.1.18). Catalysed by 1,4-alpha-glucan branching enzyme: Cycma_3907.
D-Glucose 1-phosphate => CDP-glucose. CTP + D-Glucose 1-phosphate <=> Diphosphate + CDP-glucose (R00956, EC 2.7.7.33). Catalysed by glucose-1-phosphate cytidylyltransferase: Cycma_1329.
D-Glucose => D-Glucose 6-phosphate. ATP + D-Glucose <=> ADP + D-Glucose 6-phosphate (R00299, EC 2.7.1.2). Catalysed by glucokinase: Cycma_0351, Cycma_2059, Cycma_3940.
D-Glucose 6-phosphate <=> D-Fructose 6-phosphate (R00771, EC 5.3.1.9). Catalysed by glucose-6-phosphate isomerase: Cycma_0379.
UDP-glucose + D-Glucose 6-phosphate => alpha,alpha'-Trehalose 6-phosphate. UDP-glucose + alpha-D-Glucose 6-phosphate <=> UDP + alpha,alpha'-Trehalose 6-phosphate (R02737, EC 2.4.1.15). Catalysed by trehalose 6-phosphate synthase/phosphatase: Cycma_3422.
alpha,alpha'-Trehalose 6-phosphate => alpha,alpha-Trehalose. alpha,alpha'-Trehalose 6-phosphate + H2O <=> alpha,alpha-Trehalose + Orthophosphate (R02778, EC 3.1.3.12). Catalysed by trehalose 6-phosphate synthase/phosphatase: Cycma_3422.
Cellulose => Cellodextrin. Cellulose + H2O <=> Cellulose + Cellodextrin (R11307, EC 3.2.1.4). Catalysed by endoglucanase: Cycma_1666.
Cellodextrin <=> Cellobiose (R11308, EC 3.2.1.4). Catalysed by endoglucanase: Cycma_1666.
Starch => D-Glucose. Starch + H2O <=> D-Glucose + Starch (R01790, EC 3.2.1.3). Catalysed by glucan 1,4-alpha-glucosidase: Cycma_3867.
Starch <=> Dextrin + Maltose (R02112, EC 3.2.1.1). Catalysed by alpha-amylase: Cycma_1029.
Maltose => D-Glucose. Maltose + H2O <=> 2 D-Glucose (R00028, EC 3.2.1.20). Catalysed by alpha-glucosidase: Cycma_1863, Cycma_3413.
Dextrin => D-Glucose. Dextrin + H2O <=> D-Glucose + Dextrin (R01791, EC 3.2.1.3). Catalysed by glucan 1,4-alpha-glucosidase: Cycma_3867.
Maltodextrin => Maltose. Maltodextrin + H2O <=> Maltose (R11262, EC 3.2.1.1). Catalysed by alpha-amylase: Cycma_1029.
Sucrose => D-Glucose + D-Fructose. Sucrose + H2O <=> D-Fructose + D-Glucose (R00801, EC 3.2.1.20). Catalysed by alpha-glucosidase: Cycma_1863, Cycma_3413.
D-Fructose => D-Fructose 6-phosphate. ATP + D-Fructose <=> ADP + D-Fructose 6-phosphate (R00760, EC 2.7.1.4). Catalysed by fructokinase: Cycma_0897.

Name of this pathway: Starch and sucrose metabolism - Cyclobacterium marinum
KEGG pathway cmr00500
Class: Metabolism > Carbohydrate metabolism
